Polyunsaturated fatty acid biosynthesis in Haplochromis burtoni

Class: Lipid metabolism. Proteins placed by automatic annotation (unreviewed entries).

Member: very-long-chain 3-oxoacyl-CoA synthase (EC 2.3.1.199). Genes: ELOVL5 (A0A3Q3BSJ0)
  a very-long-chain acyl-CoA + malonyl-CoA + H(+) = a very-long-chain 3-oxoacyl-CoA + CO2 + CoA [RHEA:32727]
  (5Z,8Z,11Z,14Z)-eicosatetraenoyl-CoA + malonyl-CoA + H(+) = (7Z,10Z,13Z,16Z)-3-oxodocosatetraenoyl-CoA + CO2 + CoA [RHEA:36475]
  (9Z,12Z,15Z)-octadecatrienoyl-CoA + malonyl-CoA + H(+) = (11Z,14Z,17Z)-3-oxoeicosatrienoyl-CoA + CO2 + CoA [RHEA:36523]
  (9Z)-octadecenoyl-CoA + malonyl-CoA + H(+) = 3-oxo-(11Z)-eicosenoyl-CoA + CO2 + CoA [RHEA:36511]
  (9Z,12Z)-octadecadienoyl-CoA + malonyl-CoA + H(+) = (11Z,14Z)-3-oxoicosa-11,14-dienoyl-CoA + CO2 + CoA [RHEA:36503]
  (11Z)-octadecenoyl-CoA + malonyl-CoA + H(+) = 3-oxo-(13Z)-eicosenoyl-CoA + CO2 + CoA [RHEA:39679]
  (9Z)-hexadecenoyl-CoA + malonyl-CoA + H(+) = 3-oxo-(11Z)-octadecenoyl-CoA + CO2 + CoA [RHEA:39675]
  (6Z,9Z,12Z,15Z)-octadecatetraenoyl-CoA + malonyl-CoA + H(+) = 3-oxo-(8Z,11Z,14Z,17Z)-eicosatetraenoyl-CoA + CO2 + CoA [RHEA:35391]
  (6Z,9Z,12Z)-octadecatrienoyl-CoA + malonyl-CoA + H(+) = 3-oxo-(8Z,11Z,14Z)-eicosatrienoyl-CoA + CO2 + CoA [RHEA:35379]
Member: acyl-CoA (8-3)-desaturase (EC 1.14.19.44). Genes: ENSHBUG00000018800.1 (A0A3Q2VW64), ENSHBUG00000018734.1 (A0A3Q2VXW0)
  (8Z,11Z,14Z,17Z)-eicosatetraenoyl-CoA + 2 Fe(II)-[cytochrome b5] + O2 + 2 H(+) = (5Z,8Z,11Z,14Z,17Z)-eicosapentaenoyl-CoA + 2 Fe(III)-[cytochrome b5] + 2 H2O [RHEA:46420]
